One subsystem of EMBL GEMs Methylocapsa palsarum NE2, a genome-scale metabolic model of Methylocapsa palsarum NE2: 30 reactions and 29 genes.
The model file names no subsystems; reactions are grouped by the subsystem or pathway that their identifiers have in BiGG, VMH, KEGG or MetaCyc, so a group may be only a fragment of its pathway.

reaction | equation | compartment | EC | gene rule | PMID
2 Phosphoglycolate transport inout via proton symport | H+ [extracellular space] + 2-Phosphoglycolate [extracellular space] ⇌ 2-Phosphoglycolate [cytosol] + H+ [cytosol] | several | - | - | -
L asparagine reversible transport via proton symport | L-Asparagine [extracellular space] + H+ [extracellular space] ⇌ L-Asparagine [cytosol] + H+ [cytosol] | several | - | - | -
Calcium transport inout via proton antiporter | Calcium [cytosol] + H+ [extracellular space] ⇌ H+ [cytosol] + Calcium [extracellular space] | several | - | WP_091677929.1 | -
Cadminum transport out via antiport | Cadmium [cytosol] + H+ [extracellular space] + Potassium [extracellular space] → H+ [cytosol] + Potassium [cytosol] + Cadmium [extracellular space] | several | - | - | -
Choline transport via ABC system | ATP [cytosol] + H2O [cytosol] + Choline [extracellular space] → ADP [cytosol] + Choline [cytosol] + H+ [cytosol] + Phosphate [cytosol] | several | - | WP_091680986.1 and WP_091680989.1 and WP_091680992.1 and WP_091680994.1 | -
Choline sulfate transport in via ABC system | ATP [cytosol] + H2O [cytosol] + Choline sulfate [extracellular space] → ADP [cytosol] + H+ [cytosol] + Phosphate [cytosol] + Choline sulfate [cytosol] | several | - | - | -
Citrate transport in via Ni complex | Citrate [extracellular space] + H+ [extracellular space] + Nickel [extracellular space] → Citrate [cytosol] + H+ [cytosol] + Nickel [cytosol] | several | - | - | -
Citrate transport in via Zn complex | Citrate [extracellular space] + H+ [extracellular space] + Zinc [extracellular space] → Citrate [cytosol] + H+ [cytosol] + Zinc [cytosol] | several | - | - | -
Chromate transport out via proton antiport | H+ [extracellular space] + Chromate [cytosol] → H+ [cytosol] + Chromate [extracellular space] | several | - | - | -
Copper export via ATPase | ATP [cytosol] + Cu2+ [cytosol] + H2O [cytosol] → ADP [cytosol] + H+ [cytosol] + Phosphate [cytosol] + Cu2+ [extracellular space] | several | 3.6.3.4 | WP_091678685.1 or WP_091681448.1 or WP_091684659.1 | -
Dodecanoate transport via proton symport | Dodecanoate (n-C12:0) [periplasm] + H+ [periplasm] → Dodecanoate (n-C12:0) [cytosol] + H+ [cytosol] | several | - | WP_091686480.1 | -
Dextrin transport in via proton symport | H+ [extracellular space] + Dextrin [extracellular space] → H+ [cytosol] + Dextrin [cytosol] | several | - | - | -
Iron (II) transport via ABC system | ATP [cytosol] + H2O [cytosol] + Fe2+ [extracellular space] → ADP [cytosol] + Fe2+ [cytosol] + H+ [cytosol] + Phosphate [cytosol] | several | - | WP_091684549.1 or WP_091685423.1 | -
Iron  III  dicitrate transport via ABC system | ATP [cytosol] + H2O [cytosol] + 2 Citrate [extracellular space] + Fe3+ [extracellular space] → ADP [cytosol] + 2 Citrate [cytosol] + Fe3+ [cytosol] + H+ [cytosol] + Phosphate [cytosol] | several | - | WP_091677359.1 | -
D-fructose transport via PEP:Pyr PTS | Phosphoenolpyruvate [cytosol] + D-Fructose [extracellular space] → D-Fructose 1-phosphate [cytosol] + Pyruvate [cytosol] | several | - | WP_091682227.1 or (WP_091676182.1 and WP_091682227.1 and WP_091682638.1) | -
Glycine transport via ABC system | ATP [cytosol] + H2O [cytosol] + Glycine [periplasm] → ADP [cytosol] + Glycine [cytosol] + H+ [cytosol] + Phosphate [cytosol] | several | - | WP_091675545.1 and WP_091677225.1 and WP_091685896.1 and WP_091685898.1 | -
Glycine betaine transport via ABC system | ATP [cytosol] + H2O [cytosol] + Glycine betaine [extracellular space] → ADP [cytosol] + Glycine betaine [cytosol] + H+ [cytosol] + Phosphate [cytosol] | several | - | WP_091680986.1 and WP_091680989.1 and WP_091680992.1 and WP_091680994.1 | -
Glycine betaine transport via proton symport, reversible | Glycine betaine [extracellular space] + H+ [extracellular space] ⇌ Glycine betaine [cytosol] + H+ [cytosol] | several | - | - | -
Ydroxyphenylacetate transport in via proton symporter | H+ [extracellular space] + 4-Hydroxyphenylacetate [extracellular space] ⇌ H+ [cytosol] + 4-Hydroxyphenylacetate [cytosol] | several | - | - | -
Potassium ABC transporter | ATP [cytosol] + H2O [cytosol] + Potassium [extracellular space] → ADP [cytosol] + H+ [cytosol] + Potassium [cytosol] + Phosphate [cytosol] | several | 3.6.3.12 | WP_091686562.1 and WP_091686564.1 and WP_091686566.1 | -
MALTHPabc | ATP [cytosol] + H2O [cytosol] + Maltoheptaose [extracellular space] → ADP [cytosol] + H+ [cytosol] + Maltoheptaose [cytosol] + Phosphate [cytosol] | several | - | - | -
Malate transport via diffusion (periplasm to cytosol) | H+ [periplasm] + L-Malate [periplasm] ⇌ H+ [cytosol] + L-Malate [cytosol] | several | - | - | -
Magnesium transport in/out via permease (no H+) | Magnesium [extracellular space] → Magnesium [cytosol] | several | - | WP_091679796.1 | -
Manganese transport in via proton symport | H+ [extracellular space] + Mn2+ [extracellular space] → H+ [cytosol] + Mn2+ [cytosol] | several | - | WP_091679903.1 or WP_091686721.1 | -
Phosphate transport in/out via three Na+ symporter | 3 Sodium [extracellular space] + Phosphate [extracellular space] → 3 Sodium [cytosol] + Phosphate [cytosol] | several | - | WP_091682125.1 | -
QUINtex | Quinate [extracellular space] ⇌ Quinate [periplasm] | several | - | WP_091685798.1 | -
Sulfate transport in via proton symport | H+ [extracellular space] + Sulfate [extracellular space] → H+ [cytosol] + Sulfate [cytosol] | several | - | WP_091681234.1 or WP_091681585.1 | -
Sulfur diffusion | Sulfur [extracellular space] ⇌ Sulfur [cytosol] | several | - | none (spontaneous) | -
Thymine transport inout via proton symport | H+ [extracellular space] + Thymine [extracellular space] ⇌ H+ [cytosol] + Thymine [cytosol] | several | - | - | -
Tetradecanoate transport via proton symport | H+ [periplasm] + Tetradecanoate (n-C14:0) [periplasm] → H+ [cytosol] + Tetradecanoate (n-C14:0) [cytosol] | several | - | WP_091686480.1 | -

Genes: WP_091677929.1, WP_091680986.1, WP_091680989.1, WP_091680992.1, WP_091680994.1, WP_091678685.1, WP_091681448.1, WP_091684659.1, WP_091686480.1, WP_091684549.1, WP_091685423.1, WP_091677359.1, WP_091682227.1, WP_091676182.1, WP_091682638.1, WP_091675545.1, WP_091677225.1, WP_091685896.1, WP_091685898.1, WP_091686562.1, WP_091686564.1, WP_091686566.1, WP_091679796.1, WP_091679903.1, WP_091686721.1, WP_091682125.1, WP_091685798.1, WP_091681234.1, WP_091681585.1

Subsystem: Transport